Valine, leucine and isoleucine degradation in unclassified Prevotella (metagenomic species pangenome msp_0997)
Subsystem of Gut microbiome atlas model msp_0997, a genome-scale metabolic model of unclassified Prevotella (metagenomic species pangenome msp_0997). It holds 5 reactions.
The model file names no subsystems; reactions are grouped by the subsystem or pathway that their identifiers have in BiGG, VMH, KEGG or MetaCyc, so a group may be only a fragment of its pathway.

reaction | equation | compartment | EC | gene rule | PMID
L-Leucine:2-oxoglutarate aminotransferase | 2-Oxoglutarate + L-Leucine <=> L-Glutamate + 4MOP | cytosol | 2.6.1.42, 2.6.1.6, 2.6.1.67 | - | -
L-Valine:2-oxoglutarate aminotransferase | 2-Oxoglutarate + L-Valine <=> L-Glutamate + 3-Methyl-2-oxobutanoate | cytosol | 2.6.1.42, 2.6.1.6 | - | -
L-Isoleucine:2-oxoglutarate aminotransferase | 2-Oxoglutarate + L-Isoleucine <=> L-Glutamate + 3MOP | cytosol | 2.6.1.42 | - | -
Propanoyl-CoA:carbon-dioxide ligase (ADP-forming) | ATP + Propionyl-CoA + H2CO3 => ADP + Phosphate + H+ + D-methylmalonyl-CoA | cytosol | 6.4.1.3 | - | -
3-Methylbutanoyl-CoA:(acceptor) 2,3-oxidoreductase | FADH2 + Dimethylacryloyl-CoA => FAD + Isovaleryl-CoA | cytosol | 1.3.99.3, 1.3.99.10 | - | -